One subsystem of AGORA2 Micrococcus luteus NDB3Y10, a genome-scale metabolic model of Micrococcus luteus NDB3Y10, version 2.01: 11 reactions and 12 genes.
Reactions are grouped by the subsystem they have in other AGORA2 strains.

1. N-Acetylglucosamine-6-Phosphate Deacetylase, EC 3.5.1.25
   N-acetyl-D-glucosamine 6-phosphate(2-) + H2O -> Acetate + D-Glucosamine 6-phosphate  (cytoplasm)
   Genes: Micrococcus_luteus_NDB3Y10__.RAST.CDS.2353 or Micrococcus_luteus_NDB3Y10__.RAST.CDS.2380 or Micrococcus_luteus_NDB3Y10__.RAST.CDS.1017
   Rhea 22939; KEGG R02059; MetaNetX MNXR95528

2. Glucosamine-6-Phosphate Deaminase, EC 3.5.99.6
   D-Glucosamine 6-phosphate + H2O -> D-Fructose 6-phosphate + Ammonium  (cytoplasm)
   Genes: Micrococcus_luteus_NDB3Y10__.RAST.CDS.2379
   Rhea 12175; KEGG R00765; MetaNetX MNXR99905

3. Glutamine-Fructose-6-Phosphate Transaminase, EC 2.6.1.16
   D-Fructose 6-phosphate + L-glutamine -> D-Glucosamine 6-phosphate + L-glutamate  (cytoplasm)
   Genes: Micrococcus_luteus_NDB3Y10__.RAST.CDS.1100
   MetaNetX MNXR100107

4. UDP-N-Acetylglucosamine Diphosphorylase, EC 2.7.7.23
   N-Acetyl-D-glucosamine 1-phosphate + H+ + UTP -> Diphosphate + UDP-N-acetyl-alpha-D-glucosamine(2-)  (cytoplasm)
   Genes: Micrococcus_luteus_NDB3Y10__.RAST.CDS.1508 and Micrococcus_luteus_NDB3Y10__.RAST.CDS.1508
   MetaNetX MNXR105033

5. UDP-N-acetylglucosamine 2-epimerase, EC 5.1.3.14
   UDP-N-acetyl-alpha-D-glucosamine(2-) <-> UDP-N-acetyl-D-mannosamine  (cytoplasm)
   Genes: Micrococcus_luteus_NDB3Y10__.RAST.CDS.1976
   MetaNetX MNXR55976

6. beta-1,4-N-acetylmannosaminyltransferase, EC 2.4.1.187
   UDP-N-acetyl-D-mannosamine + Undecaprenyl diphospho N-acetyl-glucosamine <-> N-Acetyl-beta-D-mannosaminyl-1,4-N-acetyl-D- glucosaminyldiphosphoundecaprenol + H+ + UDP  (cytoplasm)
   MetaNetX MNXR71097

7. UDP-N-acetyl-D-glucosamine 2-epimerase (Hydrolysis), EC 3.2.1.183, 5.1.3.14, 5.1.3.7
   H2O + UDP-N-acetyl-alpha-D-glucosamine(2-) <-> N-acetyl-D-mannosamine + H+ + UDP  (cytoplasm)
   Genes: Micrococcus_luteus_NDB3Y10__.RAST.CDS.1976
   KEGG R00414; MetaNetX MNXR105025

8. N-acetylneuraminate synthase, EC 2.5.1.56, 4.1.3.19
   N-acetyl-D-mannosamine + H2O + Phosphoenolpyruvate -> N-acetylneuraminate + phosphate  (cytoplasm)
   Genes: Micrococcus_luteus_NDB3Y10__.RAST.CDS.1517
   MetaNetX MNXR26433

9. CMP Sialic Acid Synthase, EC 2.7.7.43
   N-acetylneuraminate + CTP -> CMP-N-acetyl-beta-neuraminate(2-) + Diphosphate  (cytoplasm)
   Genes: Micrococcus_luteus_NDB3Y10__.RAST.CDS.1516
   MetaNetX MNXR68555

10. UDP-N-Acetylglucosamine 4-Epimerase, EC 5.1.3.7
   UDP-N-acetyl-alpha-D-glucosamine(2-) <-> UDP-N-acetyl-D-galactosamine(2-)  (cytoplasm)
   Genes: Micrococcus_luteus_NDB3Y10__.RAST.CDS.1523 or Micrococcus_luteus_NDB3Y10__.RAST.CDS.1099
   MetaNetX MNXR55978

11. UDP-N-acetylglucosamine 1-carboxyvinyltransferase (EC 2.5.1.7)
   Phosphoenolpyruvate + UDP-N-acetyl-alpha-D-glucosamine(2-) <-> phosphate + UDP-N-acetyl-3-O-(1-carboxyvinyl)-D-glucosamine  (cytoplasm)
   Genes: Micrococcus_luteus_NDB3Y10__.RAST.CDS.2098
   MetaNetX MNXR55980

Subsystem: Aminosugar metabolism